A KEGG organism pathway
Organism: Epilithonimonas vandammei (Prokaryotes > Bacteria > Bacteroidota > Epilithonimonas)
Genes are placed on KEGG's reference pathway by orthology. The organism may not use every step.
Only part of this genome's gene assignments is listed here.

Reactions:
Thiamin monophosphate => Thiamin diphosphate. ATP + Thiamin monophosphate <=> ADP + Thiamin diphosphate (R00617, EC 2.7.4.16). Catalysed by thiamine-monophosphate kinase: thiL (EIB75_01025).
Thiamin monophosphate => Thiamine. Thiamin monophosphate + H2O <=> Thiamine + Orthophosphate (R02135, EC 3.1.3.100). Catalysed by ribosome biogenesis GTPase / thiamine phosphate phosphatase: rsgA (EIB75_07100).
Thiamin diphosphate => Thiamin monophosphate. Thiamin diphosphate + H2O <=> Thiamin monophosphate + Orthophosphate (R00615, EC 3.6.1.-). Catalysed by ribosome biogenesis GTPase / thiamine phosphate phosphatase: rsgA.

This pathway is Thiamine metabolism - Epilithonimonas vandammei.
KEGG pathway eva00730
Class: Metabolism > Metabolism of cofactors and vitamins
